# Thiamine metabolism - Streptomyces bingchenggensis
KEGG pathway sbh00730
Organism: Streptomyces bingchenggensis (Prokaryotes > Bacteria > Actinomycetota > Streptomyces)
Projected from a reference pathway through KEGG orthologs, so not all of it need apply to this organism.
Class: Metabolism > Metabolism of cofactors and vitamins

[Thiamine biosynthesis, prokaryotes, AIR (+ DXP/glycine) => TMP/TPP (module M00895, partly present)]
(1) Sulfur-carrier protein => Adenylyl-[sulfur-carrier protein]. Reaction R07459. No gene is listed for this step.
(2) Adenylyl-[sulfur-carrier protein] => Thiocarboxy-[sulfur-carrier protein]. Reaction R07461. No gene is listed for this step.
(3) New starting compound: Glycine => Iminoglycine. Glycine + Oxygen <=> Iminoglycine + Hydrogen peroxide (R07463, EC 1.4.3.19). Catalysed by glycine oxidase: goxB (SBI_07855).
(4) 1-Deoxy-D-xylulose 5-phosphate + Iminoglycine + Thiocarboxy-[sulfur-carrier protein] => 2-[(2R,5Z)-2-Carboxy-4-methylthiazol-5(2H)-ylidene]ethyl phosphate. 1-Deoxy-D-xylulose 5-phosphate + Iminoglycine + Thiocarboxy-[sulfur-carrier protein] <=> 2-[(2R,5Z)-2-Carboxy-4-methylthiazol-5(2H)-ylidene]ethyl phosphate + Sulfur-carrier protein + 2 H2O (R10247, EC 2.8.1.10). Catalysed by thiazole synthase: thiG (SBI_07853).
(5) 2-[(2R,5Z)-2-Carboxy-4-methylthiazol-5(2H)-ylidene]ethyl phosphate => 2-(2-Carboxy-4-methylthiazol-5-yl)ethyl phosphate. Reaction R09977. No gene is listed for this step.
(6) New starting compound: Aminoimidazole ribotide => 4-Amino-2-methyl-5-(phosphooxymethyl)pyrimidine. Aminoimidazole ribotide + S-Adenosyl-L-methionine <=> 4-Amino-2-methyl-5-(phosphooxymethyl)pyrimidine + 5'-Deoxyadenosine + L-Methionine + Formate + CO (R03472, EC 4.1.99.17). Catalysed by phosphomethylpyrimidine synthase: SBI_05327.
(7) 4-Amino-2-methyl-5-(phosphooxymethyl)pyrimidine => 4-Amino-5-hydroxymethyl-2-methylpyrimidine diphosphate. ATP + 4-Amino-2-methyl-5-(phosphooxymethyl)pyrimidine <=> ADP + 4-Amino-5-hydroxymethyl-2-methylpyrimidine diphosphate (R04509, EC 2.7.4.7). Catalysed by hydroxymethylpyrimidine/phosphomethylpyrimidine kinase: SBI_03499.
(8) 4-Amino-5-hydroxymethyl-2-methylpyrimidine diphosphate + 2-(2-Carboxy-4-methylthiazol-5-yl)ethyl phosphate => Thiamin monophosphate. 4-Amino-5-hydroxymethyl-2-methylpyrimidine diphosphate + 2-(2-Carboxy-4-methylthiazol-5-yl)ethyl phosphate <=> Thiamin monophosphate + Diphosphate + CO2 (R10712, EC 2.5.1.3). Catalysed by thiamine-phosphate pyrophosphorylase: thiE (SBI_07858).
(9) Thiamin monophosphate => Thiamin diphosphate. ATP + Thiamin monophosphate <=> ADP + Thiamin diphosphate (R00617, EC 2.7.4.16). Catalysed by thiamine-monophosphate kinase: thiL (SBI_03500).

[Thiamine salvage pathway, HMP/HET => TMP (module M00899, partly present)]
(1) 5-(2-Hydroxyethyl)-4-methylthiazole => 4-Methyl-5-(2-phosphooxyethyl)thiazole. Reaction R04448. No gene is listed for this step.
(2) New starting compound: 4-Amino-5-hydroxymethyl-2-methylpyrimidine => 4-Amino-2-methyl-5-(phosphooxymethyl)pyrimidine. ATP + 4-Amino-5-hydroxymethyl-2-methylpyrimidine <=> ADP + 4-Amino-2-methyl-5-(phosphooxymethyl)pyrimidine (R03471, EC 2.7.1.49). Catalysed by hydroxymethylpyrimidine/phosphomethylpyrimidine kinase: SBI_03499.
(3) 4-Amino-2-methyl-5-(phosphooxymethyl)pyrimidine => 4-Amino-5-hydroxymethyl-2-methylpyrimidine diphosphate. Reaction R04509 (SBI_03499), as in step 7 of module M00895.
(4) 4-Amino-5-hydroxymethyl-2-methylpyrimidine diphosphate + 4-Methyl-5-(2-phosphooxyethyl)thiazole => Thiamin monophosphate. 4-Amino-5-hydroxymethyl-2-methylpyrimidine diphosphate + 4-Methyl-5-(2-phosphooxyethyl)thiazole <=> Diphosphate + Thiamin monophosphate (R03223, EC 2.5.1.3). Catalysed by thiamine-phosphate pyrophosphorylase: thiE.

[Further reactions]
Thiamin monophosphate => Thiamine. Thiamin monophosphate + H2O <=> Thiamine + Orthophosphate (R02135, EC 3.1.3.100). Catalysed by ribosome biogenesis GTPase / thiamine phosphate phosphatase: SBI_02986, SBI_04015.
Thiamin diphosphate => Thiamin monophosphate. Thiamin diphosphate + H2O <=> Thiamin monophosphate + Orthophosphate (R00615, EC 3.6.1.-). Catalysed by ribosome biogenesis GTPase / thiamine phosphate phosphatase: SBI_02986, SBI_04015.
Thiamin diphosphate => Thiamin triphosphate. Thiamin diphosphate + ADP <=> Thiamin triphosphate + AMP (R11319, EC 2.7.4.3). Catalysed by adenylate kinase: adk (SBI_06210).
D-Glyceraldehyde 3-phosphate + Pyruvate => 1-Deoxy-D-xylulose 5-phosphate. Pyruvate + D-Glyceraldehyde 3-phosphate <=> 1-Deoxy-D-xylulose 5-phosphate + CO2 (R05636, EC 2.2.1.7). Catalysed by 1-deoxy-D-xylulose-5-phosphate synthase: dxs1 (SBI_02582), SBI_03108.
[Enzyme]-cysteine + L-Cysteine => [Enzyme]-S-sulfanylcysteine. [Enzyme]-cysteine + L-Cysteine <=> [Enzyme]-S-sulfanylcysteine + L-Alanine (R07460, EC 2.8.1.7). Catalysed by cysteine desulfurase: SBI_03600, SBI_07809.
